L-serine biosynthesis in Acidiphilium cryptum JF-5

Class: Amino-acid biosynthesis. Proteins placed by automatic annotation (unreviewed entries).

Sub-pathway: L-serine from 3-phospho-D-glycerate
Step 1 of 3: phosphoglycerate dehydrogenase (EC 1.1.1.95); 2-oxoglutarate reductase (EC 1.1.1.399). Genes: Acry_2650 (A5G1V9)
  (2R)-3-phosphoglycerate + NAD(+) = 3-phosphooxypyruvate + NADH + H(+) [RHEA:12641]
  (R)-2-hydroxyglutarate + NAD(+) = 2-oxoglutarate + NADH + H(+) [RHEA:49612]
Step 2 of 3: phosphoserine transaminase (EC 2.6.1.52). Genes: Acry_2651 (A5G1W0)
  O-phospho-L-serine + 2-oxoglutarate = 3-phosphooxypyruvate + L-glutamate [RHEA:14329]
Step 3 of 3: phosphoserine phosphatase (EC 3.1.3.3). Genes: Acry_2835 (A5G2E3)
  O-phospho-D-serine + H2O = D-serine + phosphate [RHEA:24873]
  O-phospho-L-serine + H2O = L-serine + phosphate [RHEA:21208]
